Organism: Idiomarina loihiensis L2TR. Proteins placed by automatic annotation (unreviewed entries).

Member: 6-carboxytetrahydropterin synthase (EC 4.1.2.50). Genes: IL1256 (Q5QTY3)
  7,8-dihydroneopterin 3'-triphosphate + H2O = 6-carboxy-5,6,7,8-tetrahydropterin + triphosphate + acetaldehyde + 2 H(+) [RHEA:27966]
Member: 7-carboxy-7-deazaguanine synthase (EC 4.3.99.3). Genes: queE (IL0913, Q5QUZ0)
  6-carboxy-5,6,7,8-tetrahydropterin + H(+) = 7-carboxy-7-carbaguanine + NH4(+) [RHEA:27974]

Pathway: 7-cyano-7-deazaguanine biosynthesis (purine metabolism) in Idiomarina loihiensis L2TR.
